Lipoprotein biosynthesis (diacylglyceryl transfer) in Calidifontibacter indicus

Class: Protein modification. Proteins placed by automatic annotation (unreviewed entries).

Member: phosphatidylglycerol--prolipoprotein diacylglyceryl transferase (EC 2.5.1.145). Genes: lgt (DFJ65_2048, A0A3D9UNU4)
  L-cysteinyl-[prolipoprotein] + a 1,2-diacyl-sn-glycero-3-phospho-(1'-sn-glycerol) = an S-1,2-diacyl-sn-glyceryl-L-cysteinyl-[prolipoprotein] + sn-glycerol 1-phosphate + H(+) [RHEA:56712]
